Pathway: Arginine biosynthesis - Enterobacter sichuanensis
KEGG pathway esh00220
Organism: Enterobacter sichuanensis (Prokaryotes > Bacteria > Enterobacteria > Enterobacter)
Projected from a reference pathway through KEGG orthologs, so not all of it need apply to this organism.
Class: Metabolism > Amino acid metabolism

[Ornithine biosynthesis, glutamate => ornithine (module M00028, complete in this genome)]
1) L-Glutamate => N-Acetyl-L-glutamate. Acetyl-CoA + L-Glutamate <=> CoA + N-Acetyl-L-glutamate (R00259, EC 2.3.1.1). Catalysed by amino-acid N-acetyltransferase: C1N69_18465.
2) N-Acetyl-L-glutamate => N-Acetyl-L-glutamate 5-phosphate. ATP + N-Acetyl-L-glutamate <=> ADP + N-Acetyl-L-glutamate 5-phosphate (R02649, EC 2.7.2.8). Catalysed by acetylglutamate kinase: argB (C1N69_22410).
3) N-Acetyl-L-glutamate 5-phosphate => N-Acetyl-L-glutamate 5-semialdehyde. N-Acetyl-L-glutamate 5-semialdehyde + Orthophosphate + NADP+ <=> N-Acetyl-L-glutamate 5-phosphate + NADPH + H+ (R03443, EC 1.2.1.38). Catalysed by N-acetyl-gamma-glutamyl-phosphate reductase: C1N69_22415.
4) N-Acetyl-L-glutamate 5-semialdehyde => N-Acetylornithine. N-Acetylornithine + 2-Oxoglutarate <=> N-Acetyl-L-glutamate 5-semialdehyde + L-Glutamate (R02283, EC 2.6.1.11). Catalysed by acetylornithine/N-succinyldiaminopimelate aminotransferase: C1N69_21255.
5) N-Acetylornithine => L-Ornithine. N-Acetylornithine + H2O <=> Acetate + L-Ornithine (R00669, EC 3.5.1.16). Catalysed by acetylornithine deacetylase: C1N69_22420.

[Arginine biosynthesis, ornithine => arginine (module M00844, complete in this genome)]
1) Carbamoyl phosphate + L-Ornithine => L-Citrulline. Carbamoyl phosphate + L-Ornithine <=> Orthophosphate + L-Citrulline (R01398, EC 2.1.3.3). Catalysed by ornithine carbamoyltransferase: argF (C1N69_02540), argF (C1N69_02580).
2) L-Citrulline + L-Aspartate => N-(L-Arginino)succinate. ATP + L-Citrulline + L-Aspartate <=> AMP + Diphosphate + N-(L-Arginino)succinate (R01954, EC 6.3.4.5). Catalysed by argininosuccinate synthase: C1N69_20280.
3) N-(L-Arginino)succinate => L-Arginine + Fumarate. N-(L-Arginino)succinate <=> Fumarate + L-Arginine (R01086, EC 4.3.2.1). Catalysed by argininosuccinate lyase: C1N69_22405.

[Ornithine-ammonia cycle (module M00978, partly present)]
1) Ammonia => L-Glutamine. ATP + L-Glutamate + Ammonia <=> ADP + Orthophosphate + L-Glutamine (R00253, EC 6.3.1.2). Catalysed by glutamine synthetase: glnA (C1N69_22730).
2) L-Glutamine => Carbamoyl phosphate. 2 ATP + L-Glutamine + HCO3- + H2O <=> 2 ADP + Orthophosphate + L-Glutamate + Carbamoyl phosphate (R00575, EC 6.3.5.5). Catalysed by carbamoyl-phosphate synthase large subunit: carB (C1N69_03305); carbamoyl-phosphate synthase small subunit: C1N69_03300.
3) Carbamoyl phosphate => L-Citrulline. Reaction R01398 (argF), as in step 1 of module M00844.
4) L-Citrulline => N-(L-Arginino)succinate. Reaction R01954 (C1N69_20280), as in step 2 of module M00844.
5) N-(L-Arginino)succinate => L-Arginine. Reaction R01086 (C1N69_22405), as in step 3 of module M00844.
6) L-Arginine => CO2 + Ammonia. Reaction R13308. No gene is listed for this step.

[Further reactions]
N-Acetyl-L-citrulline => L-Citrulline. N-Acetyl-L-citrulline + H2O <=> Acetate + L-Citrulline (R09107, EC 3.5.1.16). Catalysed by acetylornithine deacetylase: C1N69_22420.
Ammonia <=> Carbamoyl phosphate. ATP + Ammonia + HCO3- <=> ADP + Carbamoyl phosphate + H2O (R00150, EC 2.7.2.2). Catalysed by carbamate kinase: C1N69_17700, arcC (C1N69_02545).
L-Glutamate <=> Ammonia. L-Glutamate + NADP+ + H2O <=> 2-Oxoglutarate + Ammonia + NADPH + H+ (R00248, EC 1.4.1.4). Catalysed by glutamate dehydrogenase (NADP+): C1N69_09100.
L-Arginine <=> L-Citrulline. L-Arginine + H2O <=> L-Citrulline + Ammonia (R00552, EC 3.5.3.6). Catalysed by arginine deiminase: arcA (C1N69_02550).
L-Glutamine => Ammonia. L-Glutamine + H2O <=> L-Glutamate + Ammonia (R00256, EC 3.5.1.2, 6.3.5.5). Catalysed by glutaminase: C1N69_07880, C1N69_11180; carbamoyl-phosphate synthase large subunit: carB; carbamoyl-phosphate synthase small subunit: C1N69_03300.
Urea => Ammonia + HCO3-. Urea + 2 H2O <=> HCO3- + 2 Ammonia (R13420, EC 3.5.1.5). Catalysed by urease subunit alpha: ureC (C1N69_19525); urease subunit beta: C1N69_19520; urease subunit gamma: C1N69_19515.
2-Oxoglutarate => L-Glutamate. L-Alanine + 2-Oxoglutarate <=> Pyruvate + L-Glutamate (R00258, EC 2.6.1.2). Catalysed by alanine-synthesizing transaminase: C1N69_15865.
2-Oxoglutarate => L-Glutamate. L-Aspartate + 2-Oxoglutarate <=> Oxaloacetate + L-Glutamate (R00355, EC 2.6.1.1). Catalysed by aspartate aminotransferase: C1N69_07595.

[Modules complete in this genome]
Ornithine biosynthesis, glutamate => ornithine (M00028)
Arginine biosynthesis, ornithine => arginine (M00844)
